Pathway: Nitrogen metabolism - Tardiphaga sp. 709
KEGG pathway tard00910
Organism: Tardiphaga sp. 709 (Prokaryotes > Bacteria > Alphaproteobacteria > Tardiphaga)
Derived from the reference map by orthology, which does not show that the pathway is active here.
Only part of this genome's gene assignments is listed here.
Class: Metabolism > Energy metabolism

[Assimilatory nitrate reduction, nitrate => ammonia (module M00531, complete in this genome)]
Step 1: Nitrate <=> Nitrite. Nitrite + Acceptor + H2O <=> Nitrate + Reduced acceptor (R00798, EC 1.7.99.-). Catalysed by nitrate reductase (cytochrome): napA (RSO67_01490).
Step 2: Nitrite => Ammonia. Ammonia + 3 NAD+ + 2 H2O <=> Nitrite + 3 NADH + 3 H+ (R00787, EC 1.7.1.4). Catalysed by nitrite reductase [NAD(P)H] small subunit: nirD (RSO67_14130). Alternatively: Ammonia + 3 NADP+ + 2 H2O <=> Nitrite + 3 NADPH + 3 H+ (R00789, EC 1.7.1.4). Catalysed by nitrite reductase [NAD(P)H] small subunit: nirD.

[Further reactions]
  Nitrate => Nitrite. 2 Ferrocytochrome + Nitrate <=> 2 Ferricytochrome + Nitrite + H2O (R03071, EC 1.9.6.1). Catalysed by nitrate reductase (cytochrome): napA.
  CO2 => HCO3-. HCO3- + H+ <=> CO2 + H2O (R10092, EC 4.2.1.1). Catalysed by carbonic anhydrase: RSO67_18620.
  HCO3- + Cyanate => Carbamate. Cyanate + H+ + HCO3- <=> CO2 + Carbamate (R03546, EC 4.2.1.104). Catalysed by cyanate lyase: cynS (RSO67_07280).
  Nitrile => Ammonia. Nitrile + 2 H2O <=> Carboxylate + Ammonia (R00540, EC 3.5.5.1). Catalysed by nitrilase: RSO67_11620, RSO67_19340.

[Other genes on the map]
  RSO67_11705: CmpA/NrtA family ABC transporter substrate-binding protein [K15576]
  ntrB (RSO67_07290): nitrate/nitrite transport system permease protein [K15577]
  ntrB (RSO67_08530): nitrate/nitrite transport system permease protein [K15577]

[Modules complete in this genome]
  Assimilatory nitrate reduction, nitrate => ammonia (M00531)
